DTTP biosynthesis in Acetanaerobacterium elongatum

Class: Pyrimidine metabolism. Proteins placed by automatic annotation (unreviewed entries).

Member: thymidylate synthase (FAD) (EC 2.1.1.148). Genes: thyX (SAMN05192585_1453, A0A1H0FX86)
  dUMP + (6R)-5,10-methylene-5,6,7,8-tetrahydrofolate + NADPH + H(+) = dTMP + (6S)-5,6,7,8-tetrahydrofolate + NADP(+) [RHEA:29043]
